Sme2.5_11773.1_g00001.1 targets
Solanum melongena, PlantRegMap

Method: promoter scan with the factor's binding motif, no further support

Genes with the motif in their promoter (524):
Sme2.5_00035.1_g00024.1, Sme2.5_03201.1_g00003.1, Sme2.5_00079.1_g00011.1, Sme2.5_06694.1_g00003.1, Sme2.5_00204.1_g00017.1, Sme2.5_08530.1_g00001.1, Sme2.5_21838.1_g00002.1, Sme2.5_03062.1_g00002.1, Sme2.5_05712.1_g00001.1, Sme2.5_02128.1_g00006.1, Sme2.5_00137.1_g00021.1, Sme2.5_11807.1_g00001.1, Sme2.5_28825.1_g00001.1, Sme2.5_00333.1_g00008.1, Sme2.5_03489.1_g00010.1, Sme2.5_04090.1_g00002.1, Sme2.5_00567.1_g00007.1, Sme2.5_12185.1_g00001.1, Sme2.5_05447.1_g00005.1, Sme2.5_08754.1_g00003.1, Sme2.5_04891.1_g00001.1, Sme2.5_00173.1_g00013.1, Sme2.5_00754.1_g00012.1, Sme2.5_21771.1_g00001.1, Sme2.5_13961.1_g00001.1,
Sme2.5_16367.1_g00001.1, Sme2.5_00479.1_g00001.1, Sme2.5_00653.1_g00023.1, Sme2.5_11038.1_g00003.1, Sme2.5_00086.1_g00003.1, Sme2.5_01930.1_g00004.1, Sme2.5_01279.1_g00002.1, Sme2.5_00210.1_g00012.1, Sme2.5_00407.1_g00013.1, Sme2.5_01759.1_g00005.1, Sme2.5_00483.1_g00024.1, Sme2.5_02622.1_g00008.1, Sme2.5_00633.1_g00006.1, Sme2.5_08307.1_g00003.1, Sme2.5_06540.1_g00010.1, Sme2.5_05273.1_g00010.1, Sme2.5_00510.1_g00006.1, Sme2.5_02660.1_g00003.1, Sme2.5_05138.1_g00002.1, Sme2.5_01320.1_g00010.1, Sme2.5_02104.1_g00001.1, Sme2.5_03061.1_g00007.1, Sme2.5_28541.1_g00001.1, Sme2.5_00980.1_g00003.1, Sme2.5_01532.1_g00003.1,
Sme2.5_05551.1_g00003.1, Sme2.5_03391.1_g00006.1, Sme2.5_03070.1_g00010.1, Sme2.5_00356.1_g00005.1, Sme2.5_06687.1_g00002.1, Sme2.5_05917.1_g00003.1, Sme2.5_04044.1_g00005.1, Sme2.5_05447.1_g00004.1, Sme2.5_06645.1_g00001.1, Sme2.5_01019.1_g00002.1, Sme2.5_02061.1_g00001.1, Sme2.5_01567.1_g00006.1, Sme2.5_02276.1_g00004.1, Sme2.5_14775.1_g00001.1, Sme2.5_09790.1_g00005.1, Sme2.5_01500.1_g00005.1, Sme2.5_00976.1_g00013.1, Sme2.5_08825.1_g00003.1, Sme2.5_11201.1_g00001.1, Sme2.5_07733.1_g00003.1, Sme2.5_03678.1_g00017.1, Sme2.5_03112.1_g00002.1, Sme2.5_03258.1_g00004.1, Sme2.5_00514.1_g00001.1, Sme2.5_06475.1_g00001.1,
Sme2.5_03676.1_g00005.1, Sme2.5_02754.1_g00014.1, Sme2.5_01113.1_g00012.1, Sme2.5_06041.1_g00005.1, Sme2.5_12616.1_g00001.1, Sme2.5_03277.1_g00002.1, Sme2.5_00474.1_g00001.1, Sme2.5_08989.1_g00002.1, Sme2.5_07389.1_g00003.1, Sme2.5_00888.1_g00004.1, Sme2.5_03284.1_g00005.1, Sme2.5_01560.1_g00006.1, Sme2.5_00845.1_g00005.1, Sme2.5_13996.1_g00003.1, Sme2.5_00793.1_g00001.1, Sme2.5_00309.1_g00009.1, Sme2.5_03391.1_g00005.1, Sme2.5_08107.1_g00001.1, Sme2.5_01712.1_g00007.1, Sme2.5_08325.1_g00002.1, Sme2.5_01581.1_g00007.1, Sme2.5_09306.1_g00004.1, Sme2.5_07448.1_g00005.1, Sme2.5_00370.1_g00015.1, Sme2.5_06417.1_g00006.1,
Sme2.5_24934.1_g00001.1, Sme2.5_03936.1_g00011.1, Sme2.5_14159.1_g00001.1, Sme2.5_00109.1_g00008.1, Sme2.5_04552.1_g00005.1, Sme2.5_09529.1_g00003.1, Sme2.5_02472.1_g00001.1, Sme2.5_00852.1_g00013.1, Sme2.5_09106.1_g00001.1, Sme2.5_01377.1_g00001.1, Sme2.5_01428.1_g00002.1, Sme2.5_06169.1_g00004.1, Sme2.5_05433.1_g00003.1, Sme2.5_08724.1_g00003.1, Sme2.5_06883.1_g00001.1, Sme2.5_00840.1_g00010.1, Sme2.5_02177.1_g00001.1, Sme2.5_13974.1_g00001.1, Sme2.5_22932.1_g00001.1, Sme2.5_11002.1_g00002.1, Sme2.5_00418.1_g00001.1, Sme2.5_00048.1_g00030.1, Sme2.5_12233.1_g00002.1, Sme2.5_05238.1_g00005.1, Sme2.5_01536.1_g00009.1,
Sme2.5_05264.1_g00002.1, Sme2.5_00805.1_g00005.1, Sme2.5_02940.1_g00001.1, Sme2.5_01337.1_g00009.1, Sme2.5_21088.1_g00001.1, Sme2.5_01027.1_g00003.1, Sme2.5_01656.1_g00009.1, Sme2.5_05930.1_g00004.1, Sme2.5_00047.1_g00007.1, Sme2.5_08736.1_g00001.1, Sme2.5_02000.1_g00009.1, Sme2.5_11669.1_g00001.1, Sme2.5_02095.1_g00001.1, Sme2.5_10877.1_g00002.1, Sme2.5_15518.1_g00002.1, Sme2.5_01445.1_g00012.1, Sme2.5_09403.1_g00001.1, Sme2.5_00253.1_g00014.1, Sme2.5_05955.1_g00003.1, Sme2.5_02817.1_g00003.1, Sme2.5_12727.1_g00001.1, Sme2.5_03332.1_g00002.1, Sme2.5_13776.1_g00001.1, Sme2.5_01371.1_g00006.1, Sme2.5_00886.1_g00007.1,
Sme2.5_09096.1_g00001.1, Sme2.5_01982.1_g00002.1, Sme2.5_01636.1_g00009.1, Sme2.5_07440.1_g00003.1, Sme2.5_04786.1_g00001.1, Sme2.5_01943.1_g00016.1, Sme2.5_02559.1_g00009.1, Sme2.5_05020.1_g00003.1, Sme2.5_01710.1_g00007.1, Sme2.5_03510.1_g00001.1, Sme2.5_00018.1_g00007.1, Sme2.5_02939.1_g00002.1, Sme2.5_07036.1_g00004.1, Sme2.5_00066.1_g00031.1, Sme2.5_09063.1_g00005.1, Sme2.5_07469.1_g00001.1, Sme2.5_08053.1_g00005.1, Sme2.5_03182.1_g00007.1, Sme2.5_02841.1_g00005.1, Sme2.5_05350.1_g00003.1, Sme2.5_02459.1_g00003.1, Sme2.5_13701.1_g00003.1, Sme2.5_01285.1_g00003.1, Sme2.5_06508.1_g00004.1, Sme2.5_10599.1_g00002.1,
Sme2.5_10370.1_g00001.1, Sme2.5_06001.1_g00001.1, Sme2.5_02336.1_g00005.1, Sme2.5_05602.1_g00003.1, Sme2.5_06898.1_g00001.1, Sme2.5_02116.1_g00006.1, Sme2.5_10816.1_g00001.1, Sme2.5_00918.1_g00007.1, Sme2.5_10072.1_g00001.1, Sme2.5_06118.1_g00002.1, Sme2.5_02847.1_g00003.1, Sme2.5_00535.1_g00010.1, Sme2.5_00587.1_g00007.1, Sme2.5_00252.1_g00012.1, Sme2.5_05960.1_g00005.1, Sme2.5_05845.1_g00004.1, Sme2.5_04442.1_g00004.1, Sme2.5_00235.1_g00011.1, Sme2.5_24274.1_g00001.1, Sme2.5_04916.1_g00006.1, Sme2.5_01612.1_g00003.1, Sme2.5_03255.1_g00001.1, Sme2.5_09727.1_g00001.1, Sme2.5_06380.1_g00004.1, Sme2.5_03548.1_g00003.1,
Sme2.5_01421.1_g00008.1, Sme2.5_06575.1_g00001.1, Sme2.5_01791.1_g00007.1, Sme2.5_10535.1_g00003.1, Sme2.5_02475.1_g00008.1, Sme2.5_04553.1_g00004.1, Sme2.5_00864.1_g00012.1, Sme2.5_05712.1_g00002.1, Sme2.5_04985.1_g00004.1, Sme2.5_02191.1_g00001.1, Sme2.5_03308.1_g00010.1, Sme2.5_05716.1_g00001.1, Sme2.5_00061.1_g00006.1, Sme2.5_11259.1_g00001.1, Sme2.5_00902.1_g00006.1, Sme2.5_09533.1_g00001.1, Sme2.5_20941.1_g00001.1, Sme2.5_01747.1_g00002.1, Sme2.5_11730.1_g00003.1, Sme2.5_01155.1_g00001.1, Sme2.5_01129.1_g00004.1, Sme2.5_03491.1_g00002.1, Sme2.5_01599.1_g00002.1, Sme2.5_03071.1_g00005.1, Sme2.5_00653.1_g00022.1,
Sme2.5_13229.1_g00001.1, Sme2.5_17285.1_g00001.1, Sme2.5_01607.1_g00006.1, Sme2.5_05721.1_g00007.1, Sme2.5_00590.1_g00008.1, Sme2.5_09401.1_g00002.1, Sme2.5_00227.1_g00003.1, Sme2.5_16761.1_g00002.1, Sme2.5_08561.1_g00002.1, Sme2.5_05152.1_g00003.1, Sme2.5_01231.1_g00008.1, Sme2.5_01913.1_g00007.1, Sme2.5_01561.1_g00012.1, Sme2.5_00743.1_g00009.1, Sme2.5_12616.1_g00002.1, Sme2.5_00902.1_g00002.1, Sme2.5_30174.1_g00001.1, Sme2.5_06728.1_g00008.1, Sme2.5_08204.1_g00002.1, Sme2.5_04228.1_g00002.1, Sme2.5_03088.1_g00007.1, Sme2.5_02672.1_g00003.1, Sme2.5_00583.1_g00008.1, Sme2.5_03071.1_g00006.1, Sme2.5_03077.1_g00006.1,
Sme2.5_12504.1_g00003.1, Sme2.5_00143.1_g00012.1, Sme2.5_07316.1_g00002.1, Sme2.5_00799.1_g00007.1, Sme2.5_00807.1_g00002.1, Sme2.5_07622.1_g00002.1, Sme2.5_01960.1_g00007.1, Sme2.5_03113.1_g00005.1, Sme2.5_06013.1_g00003.1, Sme2.5_06687.1_g00003.1, Sme2.5_11931.1_g00001.1, Sme2.5_05653.1_g00003.1, Sme2.5_00001.1_g00007.1, Sme2.5_05840.1_g00002.1, Sme2.5_03209.1_g00004.1, Sme2.5_03464.1_g00008.1, Sme2.5_00799.1_g00014.1, Sme2.5_00068.1_g00027.1, Sme2.5_04399.1_g00003.1, Sme2.5_01459.1_g00008.1, Sme2.5_08019.1_g00005.1, Sme2.5_04655.1_g00006.1, Sme2.5_00301.1_g00004.1, Sme2.5_16276.1_g00001.1, Sme2.5_03449.1_g00008.1,
Sme2.5_00348.1_g00013.1, Sme2.5_01064.1_g00010.1, Sme2.5_05745.1_g00003.1, Sme2.5_03050.1_g00004.1, Sme2.5_00907.1_g00015.1, Sme2.5_00937.1_g00005.1, Sme2.5_01819.1_g00004.1, Sme2.5_17879.1_g00001.1, Sme2.5_02962.1_g00001.1, Sme2.5_02159.1_g00011.1, Sme2.5_07083.1_g00001.1, Sme2.5_10531.1_g00001.1, Sme2.5_07981.1_g00006.1, Sme2.5_02647.1_g00001.1, Sme2.5_23235.1_g00001.1, Sme2.5_00968.1_g00008.1, Sme2.5_00089.1_g00007.1, Sme2.5_03532.1_g00002.1, Sme2.5_00913.1_g00003.1, Sme2.5_01668.1_g00011.1, Sme2.5_20715.1_g00001.1, Sme2.5_01459.1_g00002.1, Sme2.5_00320.1_g00011.1, Sme2.5_00414.1_g00002.1, Sme2.5_02324.1_g00011.1,
Sme2.5_02774.1_g00007.1, Sme2.5_02199.1_g00009.1, Sme2.5_00982.1_g00001.1, Sme2.5_00930.1_g00003.1, Sme2.5_01660.1_g00009.1, Sme2.5_14363.1_g00001.1, Sme2.5_00785.1_g00003.1, Sme2.5_05304.1_g00001.1, Sme2.5_03215.1_g00001.1, Sme2.5_00003.1_g00027.1, Sme2.5_05468.1_g00002.1, Sme2.5_04839.1_g00003.1, Sme2.5_00651.1_g00001.1, Sme2.5_04159.1_g00002.1, Sme2.5_01040.1_g00002.1, Sme2.5_10438.1_g00001.1, Sme2.5_04691.1_g00005.1, Sme2.5_01402.1_g00009.1, Sme2.5_10839.1_g00001.1, Sme2.5_03015.1_g00006.1, Sme2.5_07198.1_g00004.1, Sme2.5_04688.1_g00001.1, Sme2.5_06787.1_g00001.1, Sme2.5_01194.1_g00002.1, Sme2.5_01091.1_g00007.1,
Sme2.5_01466.1_g00007.1, Sme2.5_07481.1_g00002.1, Sme2.5_01517.1_g00001.1, Sme2.5_04251.1_g00007.1, Sme2.5_06459.1_g00003.1, Sme2.5_11036.1_g00001.1, Sme2.5_02828.1_g00002.1, Sme2.5_00135.1_g00016.1, Sme2.5_06830.1_g00003.1, Sme2.5_04352.1_g00003.1, Sme2.5_20831.1_g00001.1, Sme2.5_02885.1_g00004.1, Sme2.5_00398.1_g00013.1, Sme2.5_06280.1_g00001.1, Sme2.5_00193.1_g00003.1, Sme2.5_02173.1_g00005.1, Sme2.5_01682.1_g00007.1, Sme2.5_04032.1_g00007.1, Sme2.5_01422.1_g00010.1, Sme2.5_14414.1_g00002.1, Sme2.5_01025.1_g00001.1, Sme2.5_03701.1_g00002.1, Sme2.5_13814.1_g00001.1, Sme2.5_07322.1_g00003.1, Sme2.5_07897.1_g00003.1,
Sme2.5_00367.1_g00003.1, Sme2.5_12507.1_g00001.1, Sme2.5_00077.1_g00023.1, Sme2.5_03483.1_g00008.1, Sme2.5_03218.1_g00003.1, Sme2.5_03129.1_g00001.1, Sme2.5_08193.1_g00007.1, Sme2.5_03056.1_g00001.1, Sme2.5_06126.1_g00002.1, Sme2.5_06914.1_g00002.1, Sme2.5_02274.1_g00006.1, Sme2.5_12815.1_g00001.1, Sme2.5_04791.1_g00002.1, Sme2.5_04547.1_g00003.1, Sme2.5_21581.1_g00001.1, Sme2.5_12388.1_g00001.1, Sme2.5_13362.1_g00001.1, Sme2.5_03077.1_g00002.1, Sme2.5_03025.1_g00009.1, Sme2.5_01983.1_g00010.1, Sme2.5_03527.1_g00002.1, Sme2.5_00375.1_g00002.1, Sme2.5_02709.1_g00004.1, Sme2.5_00894.1_g00005.1, Sme2.5_06285.1_g00003.1,
Sme2.5_05878.1_g00001.1, Sme2.5_02664.1_g00007.1, Sme2.5_10222.1_g00003.1, Sme2.5_00237.1_g00006.1, Sme2.5_05875.1_g00001.1, Sme2.5_01480.1_g00004.1, Sme2.5_05554.1_g00002.1, Sme2.5_00829.1_g00020.1, Sme2.5_02419.1_g00010.1, Sme2.5_01188.1_g00009.1, Sme2.5_10217.1_g00003.1, Sme2.5_13701.1_g00002.1, Sme2.5_03951.1_g00007.1, Sme2.5_00094.1_g00026.1, Sme2.5_05283.1_g00001.1, Sme2.5_08053.1_g00004.1, Sme2.5_00527.1_g00008.1, Sme2.5_02902.1_g00002.1, Sme2.5_03105.1_g00006.1, Sme2.5_06821.1_g00006.1, Sme2.5_05555.1_g00005.1, Sme2.5_03537.1_g00004.1, Sme2.5_02404.1_g00008.1, Sme2.5_01340.1_g00009.1, Sme2.5_03371.1_g00005.1,
Sme2.5_01325.1_g00001.1, Sme2.5_01915.1_g00007.1, Sme2.5_00043.1_g00010.1, Sme2.5_03215.1_g00005.1, Sme2.5_02931.1_g00002.1, Sme2.5_00146.1_g00004.1, Sme2.5_01333.1_g00014.1, Sme2.5_02004.1_g00007.1, Sme2.5_11080.1_g00002.1, Sme2.5_03396.1_g00008.1, Sme2.5_00177.1_g00008.1, Sme2.5_05686.1_g00004.1, Sme2.5_05721.1_g00006.1, Sme2.5_04281.1_g00001.1, Sme2.5_14726.1_g00001.1, Sme2.5_22131.1_g00001.1, Sme2.5_04631.1_g00005.1, Sme2.5_01055.1_g00005.1, Sme2.5_00593.1_g00007.1, Sme2.5_09700.1_g00002.1, Sme2.5_18528.1_g00002.1, Sme2.5_01308.1_g00005.1, Sme2.5_08825.1_g00002.1, Sme2.5_04174.1_g00001.1, Sme2.5_01704.1_g00004.1,
Sme2.5_01440.1_g00004.1, Sme2.5_01649.1_g00008.1, Sme2.5_01206.1_g00007.1, Sme2.5_01162.1_g00007.1, Sme2.5_09576.1_g00002.1, Sme2.5_07055.1_g00010.1, Sme2.5_10428.1_g00002.1, Sme2.5_00652.1_g00015.1, Sme2.5_02994.1_g00010.1, Sme2.5_04354.1_g00003.1, Sme2.5_01340.1_g00011.1, Sme2.5_05841.1_g00004.1, Sme2.5_01710.1_g00008.1, Sme2.5_00818.1_g00016.1, Sme2.5_00978.1_g00003.1, Sme2.5_03120.1_g00005.1, Sme2.5_00257.1_g00009.1, Sme2.5_02421.1_g00006.1, Sme2.5_01684.1_g00002.1, Sme2.5_04494.1_g00002.1, Sme2.5_04806.1_g00006.1, Sme2.5_01492.1_g00006.1, Sme2.5_06366.1_g00002.1, Sme2.5_00262.1_g00007.1, Sme2.5_03455.1_g00004.1,
Sme2.5_01155.1_g00002.1, Sme2.5_00192.1_g00016.1, Sme2.5_01659.1_g00001.1, Sme2.5_06027.1_g00002.1, Sme2.5_05089.1_g00002.1, Sme2.5_10614.1_g00002.1, Sme2.5_11730.1_g00001.1, Sme2.5_01678.1_g00002.1, Sme2.5_01176.1_g00008.1, Sme2.5_03112.1_g00001.1, Sme2.5_03214.1_g00015.1, Sme2.5_07722.1_g00001.1, Sme2.5_05783.1_g00002.1, Sme2.5_10917.1_g00001.1, Sme2.5_11049.1_g00001.1, Sme2.5_00303.1_g00001.1, Sme2.5_01959.1_g00004.1, Sme2.5_07636.1_g00001.1, Sme2.5_12101.1_g00001.1, Sme2.5_07799.1_g00002.1, Sme2.5_03881.1_g00006.1, Sme2.5_02189.1_g00006.1, Sme2.5_06699.1_g00005.1, Sme2.5_03273.1_g00003.1, Sme2.5_04212.1_g00005.1,
Sme2.5_01507.1_g00003.1, Sme2.5_00926.1_g00004.1, Sme2.5_01685.1_g00010.1, Sme2.5_15034.1_g00001.1, Sme2.5_09867.1_g00001.1, Sme2.5_02157.1_g00003.1, Sme2.5_05396.1_g00001.1, Sme2.5_01463.1_g00007.1, Sme2.5_05286.1_g00003.1, Sme2.5_03787.1_g00004.1, Sme2.5_04060.1_g00004.1, Sme2.5_04411.1_g00007.1, Sme2.5_05928.1_g00001.1, Sme2.5_03681.1_g00016.1, Sme2.5_02028.1_g00001.1, Sme2.5_03572.1_g00010.1, Sme2.5_00281.1_g00007.1, Sme2.5_00473.1_g00002.1, Sme2.5_07278.1_g00002.1, Sme2.5_12750.1_g00005.1, Sme2.5_01960.1_g00009.1, Sme2.5_02230.1_g00006.1, Sme2.5_14013.1_g00001.1, Sme2.5_25313.1_g00001.1, Sme2.5_05201.1_g00005.1,
Sme2.5_03164.1_g00004.1, Sme2.5_00844.1_g00012.1, Sme2.5_12169.1_g00001.1, Sme2.5_03083.1_g00001.1, Sme2.5_00295.1_g00015.1, Sme2.5_06060.1_g00001.1, Sme2.5_00450.1_g00003.1, Sme2.5_04065.1_g00003.1, Sme2.5_03881.1_g00007.1, Sme2.5_00326.1_g00014.1, Sme2.5_01749.1_g00007.1, Sme2.5_00128.1_g00018.1, Sme2.5_00428.1_g00013.1, Sme2.5_03118.1_g00008.1, Sme2.5_00578.1_g00010.1, Sme2.5_00262.1_g00006.1, Sme2.5_16114.1_g00001.1, Sme2.5_04759.1_g00005.1, Sme2.5_01212.1_g00004.1, Sme2.5_01653.1_g00004.1, Sme2.5_06293.1_g00001.1, Sme2.5_11031.1_g00002.1, Sme2.5_03787.1_g00005.1, Sme2.5_11192.1_g00001.1
